Organism: Camellia sinensis var. sinensis. Proteins placed by automatic annotation (unreviewed entries).

Sub-pathway: UDP-alpha-D-glucuronate from UDP-alpha-D-glucose
Step 1 of 1: UDP-glucose 6-dehydrogenase (EC 1.1.1.22). Genes: TEA_006160 (A0A4S4DHG6), TEA_012877 (A0A4S4DPU0), TEA_011692 (A0A4S4EAD7)
  UDP-alpha-D-glucose + 2 NAD(+) + H2O = UDP-alpha-D-glucuronate + 2 NADH + 3 H(+) [RHEA:23596]

Not placed at a step:
Other members. Genes: TEA_019970 (A0A4S4DZS8)

Pathway: UDP-alpha-D-glucuronate biosynthesis (nucleotide-sugar biosynthesis) in Camellia sinensis var. sinensis.
